Organism: Psychroflexus aurantiacus. Proteins placed by automatic annotation (unreviewed entries).

Sub-pathway: glutaryl-CoA from L-lysine
Step 6 of 6: dihydrolipoyllysine-residue succinyltransferase (EC 2.3.1.61). Genes: odhB (G3567_00240, A0A6B3R0S2)
  N(6)-[(R)-dihydrolipoyl]-L-lysyl-[protein] + succinyl-CoA = N(6)-[(R)-S(8)-succinyldihydrolipoyl]-L-lysyl-[protein] + CoA [RHEA:15213]

Pathway: L-lysine degradation via saccharopine pathway (amino-acid degradation) in Psychroflexus aurantiacus.
